Fatty acid metabolism in Komagataella pastoris
Subsystem of Komagataella_pastoris (Yeast-Species-GEMs, models), a genome-scale metabolic model of Komagataella pastoris. It holds 103 reactions and 19 genes.

- 3-oxooctadecanoyl-CoA + CoA → acetyl-CoA + palmitoyl-CoA in the peroxisome. acetyl-CoA C-acyltransferase (palmitoyl-CoA) (EC 2.3.1.16), encoded by PAS_chr2-2_0267.
- oxygen + palmitoyl-CoA → hexadec-2-enoyl-CoA + hydrogen peroxide in the peroxisome. acyl-CoA oxidase (hexadecanoyl-CoA) (EC 1.3.3.6), encoded by PAS_chr1-4_0538.
- ATP + CoA + palmitate ⇌ AMP + diphosphate + palmitoyl-CoA in the peroxisome. fatty-acid--CoA ligase (hexadecanoate) (EC 6.2.1.3), encoded by PAS_chr4_0352.
- 3-oxohexacosanoyl-CoA + CoA → acetyl-CoA + tetracosanoyl-CoA in the peroxisome. acetyl-CoA C-acyltransferase (tetracosanoyl-CoA) (EC 2.3.1.16), encoded by PAS_chr2-2_0267.
- oxygen + tetracosanoyl-CoA → hydrogen peroxide + trans-tetracos-2-enoyl-CoA in the peroxisome. acyl-CoA oxidase (tetracosanoyl-CoA) (EC 1.3.3.6), encoded by PAS_chr1-4_0538.
- 3-oxopalmitoyl-CoA + CoA → acetyl-CoA + myristoyl-CoA in the peroxisome. acetyl-CoA C-acyltransferase (myristoyl-CoA) (EC 2.3.1.16), encoded by PAS_chr2-2_0267.
- myristoyl-CoA + oxygen → hydrogen peroxide + trans-tetradec-2-enoyl-CoA in the peroxisome. acyl-CoA oxidase (tetradecanoyl-CoA) (EC 1.3.3.6), encoded by PAS_chr1-4_0538.
- ATP + CoA + myristate ⇌ AMP + diphosphate + myristoyl-CoA in the peroxisome. fatty-acid--CoA ligase (tetradecanoate) (EC 6.2.1.3), encoded by PAS_chr4_0352.
- 2 acetyl-CoA ⇌ acetoacetyl-CoA + CoA in the cytoplasm. acetyl-CoA C-acetyltransferase (EC 2.3.1.9), encoded by PAS_chr1-4_0304.
- 2 acetyl-CoA ⇌ acetoacetyl-CoA + CoA in the mitochondrion. acetyl-CoA C-acetyltransferase (EC 2.3.1.9), encoded by PAS_chr1-4_0304.
- 3-oxotetradecanoyl-CoA + CoA → acetyl-CoA + lauroyl-CoA in the peroxisome. acetyl-CoA C-acyltransferase (lauroyl-CoA) (EC 2.3.1.16), encoded by PAS_chr2-2_0267.
- lauroyl-CoA + oxygen → hydrogen peroxide + trans-dodec-2-enoyl-CoA in the peroxisome. acyl-CoA oxidase (dodecanoyl-CoA) (EC 1.3.3.6), encoded by PAS_chr1-4_0538.
- ATP + CoA + laurate ⇌ AMP + diphosphate + lauroyl-CoA in the peroxisome. fatty-acid--CoA ligase (dodecanoate) (EC 6.2.1.3), encoded by PAS_chr4_0352.
- 3-oxodecanoyl-CoA + CoA → acetyl-CoA + octanoyl-CoA in the peroxisome. acetyl-CoA C-acyltransferase (octanoyl-CoA) (EC 2.3.1.16), encoded by PAS_chr2-2_0267.
- ATP + CoA + octanoate ⇌ AMP + diphosphate + octanoyl-CoA in the peroxisome. fatty-acid--CoA ligase (octanoate) (EC 6.2.1.3), encoded by PAS_chr4_0352.
- octanoyl-CoA + oxygen → hydrogen peroxide + trans-oct-2-enoyl-CoA in the peroxisome. acyl-CoA oxidase (octanoyl-CoA) (EC 1.3.3.6), encoded by PAS_chr1-4_0538.
- 3-oxolauroyl-CoA + CoA → acetyl-CoA + decanoyl-CoA in the peroxisome. acetyl-CoA C-acyltransferase (decanoyl-CoA) (EC 2.3.1.16), encoded by PAS_chr2-2_0267.
- decanoyl-CoA + oxygen → hydrogen peroxide + trans-dec-2-enoyl-CoA in the peroxisome. acyl-CoA oxidase (decanoyl-CoA) (EC 1.3.3.6), encoded by PAS_chr1-4_0538.
- ATP + CoA + decanoate ⇌ AMP + decanoyl-CoA + diphosphate in the peroxisome. fatty-acid--CoA ligase (decanoate) (EC 6.2.1.3), encoded by PAS_chr4_0352.
- acetyl-CoA + ATP + bicarbonate → ADP + H+ + malonyl-CoA + phosphate in the mitochondrion. acetyl-Coa carboxylase (EC 6.3.4.14, 6.4.1.2), encoded by PAS_chr1-4_0249.
- acetyl-CoA + ATP + bicarbonate → ADP + H+ + malonyl-CoA + phosphate in the cytoplasm. acetyl-CoA carboxylase, reaction (EC 6.3.4.14), encoded by PAS_chr3_0569 and PAS_chr1-4_0249.
- acetyl-CoA + 21 H+ + 7 malonyl-CoA + 14 NADPH → 7 CO2 + 7 CoA + 7 H2O + 14 NADP(+) + palmitoyl-CoA in the cytoplasm. fatty-acyl-CoA synthase (n-C16:0CoA) (EC 2.3.1.86), encoded by PAS_chr1-1_0008 and PAS_chr1-4_0295.
- acetyl-CoA + 24 H+ + 8 malonyl-CoA + 16 NADPH → 8 CO2 + 8 CoA + 8 H2O + 16 NADP(+) + stearoyl-CoA in the cytoplasm. fatty-acyl-CoA synthase (n-C18:0CoA) (EC 2.3.1.86), encoded by PAS_chr1-1_0008 and PAS_chr1-4_0295.
- hexacosanoyl-CoA + oxygen → hydrogen peroxide + trans-hexacos-2-enoyl-CoA in the peroxisome. acyl-CoA oxidase (hexacosanoyl-CoA) (EC 1.3.3.6), encoded by PAS_chr1-4_0538.
- acetyl-ACP + carboxyacetyl-ACP + H+ → CO2 + ACP1 + acetoacetyl-ACP in the mitochondrion. B-ketoacyl-ACP synthase (acetoacetyl-ACP) (EC 2.3.1.41), encoded by PAS_chr4_0511 and PAS_chr3_1119.
- H+ + NADPH + acetoacetyl-ACP → NADP(+) + 3-hydroxybutanoyl-ACP in the mitochondrion. 3-oxoacyl-ACP reductase (3-hydroxybutanoyl-ACP) (EC 1.1.1.100), encoded by PAS_chr2-1_0856.
- H+ + NADPH + trans-but-2-enoyl-ACP → NADP(+) + butanoyl-ACP in the mitochondrion. enoyl-ACP reductase (butanoyl-ACP) (EC 1.3.1.104), encoded by PAS_chr4_0311.
- carboxyacetyl-ACP + H+ + butanoyl-ACP → CO2 + ACP1 + 3-oxo-hexanoyl-ACP in the mitochondrion. B-ketoacyl-ACP synthase (3-oxo-hexanoyl-ACP) (EC 2.3.1.41), encoded by PAS_chr4_0511 and PAS_chr3_1119.
- H+ + NADPH + 3-oxo-hexanoyl-ACP → NADP(+) + 3-hydroxyhexanoyl-ACP in the mitochondrion. 3-oxoacyl-ACP reductase (3-hydroxyhexanoyl-ACP) (EC 1.1.1.100), encoded by PAS_chr2-1_0856.
- H+ + NADPH + trans-hex-2-enoyl-ACP → NADP(+) + hexanoyl-ACP in the mitochondrion. enoyl-ACP reductase (hexanoyl-ACP) (EC 1.3.1.104), encoded by PAS_chr4_0311.
- carboxyacetyl-ACP + H+ + hexanoyl-ACP → CO2 + ACP1 + 3-oxo-octanoyl-ACP in the mitochondrion. B-ketoacyl-ACP synthase (3-oxo-octanoyl-ACP) (EC 2.3.1.41), encoded by PAS_chr4_0511 and PAS_chr3_1119.
- H+ + NADPH + 3-oxo-octanoyl-ACP → NADP(+) + 3-hydroxyoctanoyl-ACP in the mitochondrion. 3-oxoacyl-ACP reductase (3-hydroxyoctanoyl-ACP) (EC 1.1.1.100), encoded by PAS_chr2-1_0856.
- H+ + NADPH + trans-oct-2-enoyl-ACP → NADP(+) + octanoyl-ACP in the mitochondrion. enoyl-ACP reductase (octanoyl-ACP) (EC 1.3.1.104), encoded by PAS_chr4_0311.
- H+ + 3-oxotetradecanoyl-CoA + NADPH → NADP(+) + (S)-3-hydroxytetradecanoyl-CoA in the endoplasmic reticulum membrane. B-ketoacyl-CoA reductase ((S)-3-hydroxytetradecanoyl-CoA) (EC 1.1.1.330), encoded by PAS_chr4_0368.
- (S)-3-hydroxytetradecanoyl-CoA ⇌ H2O + trans-tetradec-2-enoyl-CoA in the endoplasmic reticulum membrane. B-hydroxyacyl-CoA dehydratase (trans-tetradec-2-enoyl-CoA) (EC 4.2.1.134), encoded by PAS_chr3_0222.
- H+ + NADPH + trans-tetradec-2-enoyl-CoA → myristoyl-CoA + NADP(+) in the endoplasmic reticulum membrane. trans-2-enoyl-CoA reductase (n-C14:0CoA) (EC 1.3.1.93), encoded by PAS_chr4_0780.
- CoA + ATP + myristate ⇌ myristoyl-CoA + AMP + diphosphate in the endoplasmic reticulum membrane. fatty-acid--CoA ligase (tetradecanoate), ER membrane (EC 6.2.1.3), encoded by PAS_chr2-1_0785.
- H+ + 3-oxopalmitoyl-CoA + NADPH → NADP(+) + (S)-3-hydroxypalmitoyl-CoA in the endoplasmic reticulum membrane. B-ketoacyl-CoA reductase ((S)-3-hydroxypalmitoyl-CoA) (EC 1.1.1.330), encoded by PAS_chr4_0368.
- (S)-3-hydroxypalmitoyl-CoA ⇌ H2O + trans-hexadec-2-enoyl-CoA in the endoplasmic reticulum membrane. B-hydroxyacyl-CoA dehydratase (trans-hexadec-2-enoyl-CoA) (EC 4.2.1.134), encoded by PAS_chr3_0222.
- H+ + NADPH + trans-hexadec-2-enoyl-CoA → palmitoyl-CoA + NADP(+) in the endoplasmic reticulum membrane. trans-2-enoyl-CoA reductase (n-C16:0CoA) (EC 1.3.1.93), encoded by PAS_chr4_0780.
- malonyl-CoA + H+ + palmitoyl-CoA → CO2 + CoA + 3-oxooctadecanoyl-CoA in the endoplasmic reticulum membrane. elongase II (3-oxooctadecanoyl-CoA) (EC 2.3.1.199), encoded by PAS_chr3_0602.
- H+ + 3-oxooctadecanoyl-CoA + NADPH → NADP(+) + 3-hydroxyoctadecanoyl-CoA in the endoplasmic reticulum membrane. B-ketoacyl-CoA reductase (3-hydroxyoctadecanoyl-CoA) (EC 1.1.1.330), encoded by PAS_chr4_0368.
- 3-hydroxyoctadecanoyl-CoA ⇌ H2O + trans-octadec-2-enoyl-CoA in the endoplasmic reticulum membrane. B-hydroxyacyl-CoA dehydratase (trans-octadec-2-enoyl-CoA) (EC 4.2.1.134), encoded by PAS_chr3_0222.
- H+ + NADPH + trans-octadec-2-enoyl-CoA → stearoyl-CoA + NADP(+) in the endoplasmic reticulum membrane. trans-2-enoyl-CoA reductase (n-C18:0CoA) (EC 1.3.1.93), encoded by PAS_chr4_0780.
- malonyl-CoA + H+ + stearoyl-CoA → CO2 + CoA + 3-oxoicosanoyl-CoA in the endoplasmic reticulum membrane. elongase II or III (3-oxoicosanoyl-CoA) (EC 2.3.1.199), encoded by PAS_chr3_0602 or PAS_chr3_0236.
- H+ + 3-oxoicosanoyl-CoA + NADPH → NADP(+) + 3-hydroxyicosanoyl-CoA in the endoplasmic reticulum membrane. B-ketoacyl-CoA reductase (3-hydroxyicosanoyl-CoA) (EC 1.1.1.330), encoded by PAS_chr4_0368.
- 3-hydroxyicosanoyl-CoA ⇌ H2O + trans-icos-2-enoyl-CoA in the endoplasmic reticulum membrane. B-hydroxyacyl-CoA dehydratase (trans-icos-2-enoyl-CoA) (EC 4.2.1.134), encoded by PAS_chr3_0222.
- H+ + NADPH + trans-icos-2-enoyl-CoA → icosanoyl-CoA + NADP(+) in the endoplasmic reticulum membrane. trans-2-enoyl-CoA reductase (n-C20:0CoA) (EC 1.3.1.93), encoded by PAS_chr4_0780.
- malonyl-CoA + H+ + icosanoyl-CoA → CO2 + CoA + 3-oxodocosanoyl-CoA in the endoplasmic reticulum membrane. elongase II or III (3-oxodocosanoyl-CoA) (EC 2.3.1.199), encoded by PAS_chr3_0602 or PAS_chr3_0236.
- H+ + 3-oxodocosanoyl-CoA + NADPH → NADP(+) + 3-hydroxydocosanoyl-CoA in the endoplasmic reticulum membrane. B-ketoacyl-CoA reductase (3-hydroxydocosanoyl-CoA) (EC 1.1.1.330), encoded by PAS_chr4_0368.
- 3-hydroxydocosanoyl-CoA ⇌ H2O + trans-docos-2-enoyl-CoA in the endoplasmic reticulum membrane. B-hydroxyacyl-CoA dehydratase (trans-docos-2-enoyl-CoA) (EC 4.2.1.134), encoded by PAS_chr3_0222.
- H+ + NADPH + trans-docos-2-enoyl-CoA → docosanoyl-CoA + NADP(+) in the endoplasmic reticulum membrane. trans-2-enoyl-CoA reductase (n-C22:0CoA) (EC 1.3.1.93), encoded by PAS_chr4_0780.
- malonyl-CoA + H+ + docosanoyl-CoA → CO2 + CoA + 3-oxotetracosanoyl-CoA in the endoplasmic reticulum membrane. elongase II or III (3-oxotetracosanoyl-CoA) (EC 2.3.1.199), encoded by PAS_chr3_0602 or PAS_chr3_0236.
- H+ + 3-oxotetracosanoyl-CoA + NADPH → NADP(+) + 3-hydroxytetracosanoyl-CoA in the endoplasmic reticulum membrane. B-ketoacyl-CoA reductase (3-hydroxytetracosanoyl-CoA) (EC 1.1.1.330), encoded by PAS_chr4_0368.
- 3-hydroxytetracosanoyl-CoA ⇌ H2O + trans-tetracos-2-enoyl-CoA in the endoplasmic reticulum membrane. B-hydroxyacyl-CoA dehydratase (trans-tetracos-2-enoyl-CoA) (EC 4.2.1.134), encoded by PAS_chr3_0222.
- H+ + NADPH + trans-tetracos-2-enoyl-CoA → tetracosanoyl-CoA + NADP(+) in the endoplasmic reticulum membrane. trans-2-enoyl-CoA reductase (n-C24:0CoA) (EC 1.3.1.93), encoded by PAS_chr4_0780.
- malonyl-CoA + H+ + tetracosanoyl-CoA → CO2 + CoA + 3-oxohexacosanoyl-CoA in the endoplasmic reticulum membrane. elongase III (3-oxohexacosanoyl-CoA) (EC 2.3.1.199), encoded by PAS_chr3_0236.
- H+ + 3-oxohexacosanoyl-CoA + NADPH → NADP(+) + (S)-3-hydroxyhexacosanoyl-CoA in the endoplasmic reticulum membrane. B-ketoacyl-CoA reductase ((S)-3-hydroxyhexacosanoyl-CoA) (EC 1.1.1.330), encoded by PAS_chr4_0368.
- (S)-3-hydroxyhexacosanoyl-CoA ⇌ H2O + trans-hexacos-2-enoyl-CoA in the endoplasmic reticulum membrane. B-hydroxyacyl-CoA dehydratase (trans-hexacos-2-enoyl-CoA) (EC 4.2.1.134), encoded by PAS_chr3_0222.
- H+ + NADPH + trans-hexacos-2-enoyl-CoA → NADP(+) + hexacosanoyl-CoA in the endoplasmic reticulum membrane. trans-2-enoyl-CoA reductase (n-C26:0CoA) (EC 1.3.1.93), encoded by PAS_chr4_0780.
- H+ + stearoyl-CoA + oxygen + NADH → 2 H2O + NAD + oleoyl-CoA in the endoplasmic reticulum membrane. stearoyl-CoA desaturase (n-C18:0CoA -> n-C18:1CoA), ER membrane (EC 1.14.19.1), encoded by PAS_chr2-1_0072.
- CoA + ATP + oleate ⇌ oleoyl-CoA + AMP + diphosphate in the endoplasmic reticulum membrane. fatty-acid--CoA ligase (octadecenoate), ER membrane (EC 6.2.1.3), encoded by PAS_chr2-1_0785.
- CoA + ATP + stearate ⇌ stearoyl-CoA + AMP + diphosphate in the endoplasmic reticulum membrane. fatty-acid--CoA ligase (octadecanoate), ER membrane (EC 6.2.1.3), encoded by PAS_chr2-1_0785.
- H+ + palmitoyl-CoA + oxygen + NADH → 2 H2O + palmitoleoyl-CoA(4-) + NAD in the endoplasmic reticulum membrane. palmitoyl-CoA desaturase (n-C16:0CoA -> n-C16:1CoA), ER membrane (EC 1.14.19.1), encoded by PAS_chr2-1_0072.
- CoA + ATP + palmitoleate ⇌ palmitoleoyl-CoA(4-) + AMP + diphosphate in the endoplasmic reticulum membrane. fatty-acid--CoA ligase (hexadecenoate), ER membrane (EC 6.2.1.3), encoded by PAS_chr2-1_0785.
- CoA + ATP + palmitate ⇌ palmitoyl-CoA + AMP + diphosphate in the endoplasmic reticulum membrane. fatty-acid--CoA ligase (hexadecanoate), ER membrane (EC 6.2.1.3), encoded by PAS_chr2-1_0785.
- CoA + ATP + laurate ⇌ lauroyl-CoA + AMP + diphosphate in the endoplasmic reticulum membrane. fatty-acid--CoA ligase (dodecanoate), ER membrane (EC 6.2.1.3), encoded by PAS_chr2-1_0785.
- CoA + ATP + laurate ⇌ diphosphate + AMP + lauroyl-CoA in the lipid particle. fatty-acid--CoA ligase (dodecanoate), lipid particle (EC 6.2.1.3), encoded by PAS_chr2-1_0785.
- CoA + ATP + myristate ⇌ diphosphate + AMP + myristoyl-CoA in the lipid particle. fatty-acid--CoA ligase (tetradecanoate), lipid particle (EC 6.2.1.3), encoded by PAS_chr2-1_0785.
- CoA + ATP + palmitate ⇌ diphosphate + AMP + palmitoyl-CoA in the lipid particle. fatty-acid--CoA ligase (hexadecanoate), lipid particle (EC 6.2.1.3), encoded by PAS_chr2-1_0785.
- CoA + ATP + palmitoleate ⇌ diphosphate + AMP + palmitoleoyl-CoA(4-) in the lipid particle. fatty-acid--CoA ligase (hexadecenoate), lipid particle (EC 6.2.1.3), encoded by PAS_chr2-1_0785.
- CoA + ATP + stearate ⇌ diphosphate + AMP + stearoyl-CoA in the lipid particle. fatty-acid--CoA ligase (octadecanoate), lipid particle (EC 6.2.1.3), encoded by PAS_chr2-1_0785.
- CoA + ATP + oleate ⇌ diphosphate + AMP + oleoyl-CoA in the lipid particle. fatty-acid--CoA ligase (octadecenoate), lipid particle (EC 6.2.1.3), encoded by PAS_chr2-1_0785.
- ATP + CoA + palmitoleate ⇌ AMP + diphosphate + palmitoleoyl-CoA(4-) in the peroxisome. fatty-acid--CoA ligase (hexadecenoate), peroxisome (EC 6.2.1.3), encoded by PAS_chr4_0352.
- oxygen + palmitoleoyl-CoA(4-) → hydrogen peroxide + trans-2,cis-9-hexadecadienoyl-CoA in the peroxisome. acyl-CoA oxidase (palmitoleoyl-CoA) (EC 1.3.3.6), encoded by PAS_chr1-4_0538.
- ATP + CoA + stearate ⇌ AMP + diphosphate + stearoyl-CoA in the peroxisome. fatty-acid--CoA ligase (octadecanoate), peroxisome (EC 6.2.1.3), encoded by PAS_chr4_0352.
- oxygen + stearoyl-CoA → hydrogen peroxide + trans-octadec-2-enoyl-CoA in the peroxisome. acyl-CoA oxidase (octadecanoyl-CoA) (EC 1.3.3.6), encoded by PAS_chr1-4_0538.
- ATP + CoA + oleate ⇌ AMP + diphosphate + oleoyl-CoA in the peroxisome. fatty-acid--CoA ligase (octadecenoate), peroxisome (EC 6.2.1.3), encoded by PAS_chr4_0352.
- oleoyl-CoA + oxygen → hydrogen peroxide + trans-2,cis-9-octadecadienoyl-CoA in the peroxisome. acyl-CoA oxidase (oleoyl-CoA) (EC 1.3.3.6), encoded by PAS_chr1-4_0538.
- ATP + CoA + arachidate ⇌ AMP + diphosphate + icosanoyl-CoA in the cell envelope. fatty-acid--CoA ligase (arachidate), cell envelope (EC 6.2.1.3), encoded by PAS_chr2-1_0785.
- ATP + CoA + behenate ⇌ AMP + diphosphate + docosanoyl-CoA in the cell envelope. fatty-acid--CoA ligase (behenate), cell envelope (EC 6.2.1.3), encoded by PAS_chr2-1_0785.
- ATP + CoA + lignoceric acid ⇌ AMP + diphosphate + tetracosanoyl-CoA in the cell envelope. fatty-acid--CoA ligase (lignoceric acid), cell envelope (EC 6.2.1.3), encoded by PAS_chr2-1_0785.
- ATP + CoA + cerotic acid ⇌ AMP + diphosphate + hexacosanoyl-CoA in the cell envelope. fatty-acid--CoA ligase (cerotic acid), cell envelope (EC 6.2.1.3), encoded by PAS_chr2-1_0785.
- CoA + acetoacetyl-CoA → 2 acetyl-CoA in the peroxisome. acetyl-CoA C-acyltransferase (acetyl-CoA) (EC 2.3.1.16), encoded by PAS_chr2-2_0267.
- CoA + 3-oxohexanoyl-CoA → acetyl-CoA + butanoyl-CoA in the peroxisome. acetyl-CoA C-acyltransferase (butanoyl-CoA) (EC 2.3.1.16), encoded by PAS_chr2-2_0267.
- oxygen + butanoyl-CoA → hydrogen peroxide + but-2-enoyl-CoA in the peroxisome. acyl-CoA oxidase (butanoyl-CoA) (EC 1.3.3.6), encoded by PAS_chr1-4_0538.
- CoA + 3-oxooctanoyl-CoA → acetyl-CoA + hexanoyl-CoA in the peroxisome. acetyl-CoA C-acyltransferase (hexanoyl-CoA) (EC 2.3.1.16), encoded by PAS_chr2-2_0267.
- oxygen + hexanoyl-CoA → hydrogen peroxide + trans-hex-2-enoyl-CoA in the peroxisome. acyl-CoA oxidase (hexanoyl-CoA) (EC 1.3.3.6), encoded by PAS_chr1-4_0538.
- CoA + 3-oxoicosanoyl-CoA → acetyl-CoA + stearoyl-CoA in the peroxisome. acetyl-CoA C-acyltransferase (stearoyl-CoA) (EC 2.3.1.16), encoded by PAS_chr2-2_0267.
- CoA + 3-oxodocosanoyl-CoA → acetyl-CoA + icosanoyl-CoA in the peroxisome. acetyl-CoA C-acyltransferase (icosanoyl-CoA) (EC 2.3.1.16), encoded by PAS_chr2-2_0267.
- oxygen + icosanoyl-CoA → hydrogen peroxide + trans-icos-2-enoyl-CoA in the peroxisome. acyl-CoA oxidase (icosanoyl-CoA) (EC 1.3.3.6), encoded by PAS_chr1-4_0538.
- CoA + 3-oxotetracosanoyl-CoA → acetyl-CoA + docosanoyl-CoA in the peroxisome. acetyl-CoA C-acyltransferase (docosanoyl-CoA) (EC 2.3.1.16), encoded by PAS_chr2-2_0267.
- oxygen + docosanoyl-CoA → hydrogen peroxide + trans-docos-2-enoyl-CoA in the peroxisome. acyl-CoA oxidase (docosanoyl-CoA) (EC 1.3.3.6), encoded by PAS_chr1-4_0538.
- CoA + 3-oxo-cis-hexadec-9-enoyl-CoA → acetyl-CoA + cis-tetradec-7-enoyl-CoA in the peroxisome. acetyl-CoA C-acyltransferase (cis-tetradec-7-enoyl-CoA) (EC 2.3.1.16), encoded by PAS_chr2-2_0267.
- oxygen + cis-tetradec-7-enoyl-CoA → hydrogen peroxide + trans-2,cis-7-tetradecadienoyl-CoA in the peroxisome. acyl-CoA oxidase (cis-tetradec-7-enoyl-CoA) (EC 1.3.3.6), encoded by PAS_chr1-4_0538.
- CoA + 3-oxo-cis-tetradec-7-enoyl-CoA → acetyl-CoA + cis-dodec-5-enoyl-CoA in the peroxisome. acetyl-CoA C-acyltransferase (cis-dodec-5-enoyl-CoA) (EC 2.3.1.16), encoded by PAS_chr2-2_0267.
- oxygen + cis-dodec-5-enoyl-CoA → hydrogen peroxide + trans-2,cis-5-dodecadienoyl-CoA in the peroxisome. acyl-CoA oxidase (cis-dodec-5-enoyl-CoA) (EC 1.3.3.6), encoded by PAS_chr1-4_0538.
- CoA + 3-oxo-cis-dodec-5-enoyl-CoA → acetyl-CoA + cis-dec-3-enoyl-CoA in the peroxisome. acetyl-CoA C-acyltransferase (cis-dec-3-enoyl-CoA) (EC 2.3.1.16), encoded by PAS_chr2-2_0267.
- CoA + 3-oxo-cis-octadec-9-enoyl-CoA → acetyl-CoA + cis-hexadec-7-enoyl-CoA in the peroxisome. acetyl-CoA C-acyltransferase (cis-hexadec-7-enoyl-CoA) (EC 2.3.1.16), encoded by PAS_chr2-2_0267.
- oxygen + cis-hexadec-7-enoyl-CoA → hydrogen peroxide + trans-2,cis-7-hexadecadienoyl-CoA in the peroxisome. acyl-CoA oxidase (cis-hexadec-7-enoyl-CoA) (EC 1.3.3.6), encoded by PAS_chr1-4_0538.
- CoA + 3-oxo-cis-hexadec-7-enoyl-CoA → acetyl-CoA + cis-tetradec-5-enoyl-CoA in the peroxisome. acetyl-CoA C-acyltransferase (cis-tetradec-5-enoyl-CoA) (EC 2.3.1.16), encoded by PAS_chr2-2_0267.
- oxygen + cis-tetradec-5-enoyl-CoA → hydrogen peroxide + trans-2,cis-5-tetradecadienoyl-CoA in the peroxisome. acyl-CoA oxidase (cis-tetradec-5-enoyl-CoA) (EC 1.3.3.6), encoded by PAS_chr1-4_0538.
- CoA + 3-oxo-cis-tetradec-5-enoyl-CoA → acetyl-CoA + cis-dodec-3-enoyl-CoA in the peroxisome. acetyl-CoA C-acyltransferase (cis-dodec-3-enoyl-CoA) (EC 2.3.1.16), encoded by PAS_chr2-2_0267.